# Phytohormone action > strigolactone > biosynthesis > carotenoid cleavage dioxygenase (CCD8)

Organism: Hordeum vulgare
Source: MapMan bin assignment (PLAZA 5.0)

Genes assigned to this bin (2):
- Horvu_MOREX_3H01G079400
- Horvu_MOREX_3H01G426200

Identifier: 11.9.1.3
Parent bin: Phytohormone action > strigolactone > biosynthesis
